UDP-N-acetyl-alpha-D-glucosamine biosynthesis in Streptomyces afghaniensis 772

Class: Nucleotide-sugar biosynthesis. Proteins placed by automatic annotation (unreviewed entries).

Sub-pathway: UDP-N-acetyl-alpha-D-glucosamine from N-acetyl-alpha-D-glucosamine 1-phosphate
Step 1 of 1: UDP-N-acetylglucosamine diphosphorylase (EC 2.7.7.23); glucosamine-1-phosphate N-acetyltransferase (EC 2.3.1.157). Genes: glmU (STAFG_2666, S4MUB4)
  N-acetyl-alpha-D-glucosamine 1-phosphate + UTP + H(+) = UDP-N-acetyl-alpha-D-glucosamine + diphosphate [RHEA:13509]
  alpha-D-glucosamine 1-phosphate + acetyl-CoA = N-acetyl-alpha-D-glucosamine 1-phosphate + CoA + H(+) [RHEA:13725]
